A KEGG organism pathway
Organism: Pteropus alecto (black flying fox) (Eukaryotes > Animals > Mammals > Chiroptera)
The steps and any description are KEGG's general ones. This genome's genes are matched to them by orthology.

Interactions and regulation (reference wiring, genes placed by orthology)
  HGS binds TSG101.
  PPIA/102892935 [PPIA] binds TNPO3.
  TNPO3 binds CPSF6/CPSF7.
  CPSF6/CPSF7 binds TNPO3.
  TNPO3 binds PPIA/102892935 [PPIA].
  RAN binds XPO1.
  AFF4 binds CDK9, CCNT2/CCNT1, ELL3/ELL/ELL2 and MLLT3/MLLT1.
  CDK9 phosphorylates NELFA group (NELFA, NELFB, NELFCD, NELFE) and SUPT4H1/SUPT5H.

Genes
  FURIN (102887466): furin [K01349; EC 3.4.21.75]
  CDK9 (102880359): cyclin-dependent kinase 9 isoform X1 [K02211; EC 2.7.11.22, 2.7.11.23]
  PPIA (102889729): peptidyl-prolyl cis-trans isomerase A [K03767; EC 5.2.1.8]
  102892935: peptidyl-prolyl cis-trans isomerase A [K03767; EC 5.2.1.8]
  102891616: C-C chemokine receptor type 5 [K04180]
  CXCR4 (102888277): C-X-C chemokine receptor type 4 [K04189]
  EP300 (102881042): histone acetyltransferase p300 [K04498; EC 2.3.1.48]
  CREBBP (102886172): LOW QUALITY PROTEIN: CREB-binding protein [K04498; EC 2.3.1.48]
  KAT2B (102885647): histone acetyltransferase KAT2B [K06062; EC 2.3.1.48]
  KAT2A (102885891): histone acetyltransferase KAT2A isoform X1 [K06062; EC 2.3.1.48]
  BST2 (102896133): bone marrow stromal cell antigen 2 [K06731]
  RAN (102893000): GTP-binding nuclear protein Ran [K07936]
  PIN1 (102877705): peptidyl-prolyl cis-trans isomerase NIMA-interacting 1 [K09578; EC 5.2.1.8]
  MAP1A (102880791): microtubule-associated protein 1A isoform X1 [K10429]
  MAP1B (102885087): microtubule-associated protein 1B [K10429]
  MAP1S (102897869): microtubule-associated protein 1S [K10429]
  102888261: tripartite motif-containing protein 34 [K10648; EC 2.3.2.27]
  SMARCB1 (102881630): SWI/SNF-related matrix-associated actin-dependent regulator of chromatin subfamily B member 1 isoform X1 [K11648]
  102896535: E3 SUMO-protein ligase RanBP2 [K12172; EC 2.3.2.-]
  HGS (102889403): hepatocyte growth factor-regulated tyrosine kinase substrate [K12182]
  TSG101 (102888238): tumor susceptibility gene 101 protein [K12183]
  CHMP4A (102893831): charged multivesicular body protein 4a [K12194]
  CHMP4B (102896378): charged multivesicular body protein 4b [K12194]
  CHMP6 (102892346): charged multivesicular body protein 6 isoform X1 [K12195]
  VPS4A (102884816): vacuolar protein sorting-associated protein 4A [K12196]
  VPS4B (102896701): vacuolar protein sorting-associated protein 4B isoform X2 [K12196]
  PDCD6IP (102893709): programmed cell death 6-interacting protein [K12200]
  XPO1 (102881186): exportin-1 isoform X1 [K14290]
  NUP153 (102889895): nuclear pore complex protein Nup153 isoform X1 [K14296]
  CPSF6 (102895116): cleavage and polyadenylation specificity factor subunit 6 [K14398]
  CPSF7 (102896098): cleavage and polyadenylation specificity factor subunit 7 isoform X1 [K14398]
  MX1 (102884844): interferon-induced GTP-binding protein Mx1 [K14754]
  MX2 (102885101): interferon-induced GTP-binding protein Mx2 isoform X1 [K14754]
  SUPT4H1 (102883617): transcription elongation factor SPT4 [K15171]
  SUPT5H (102896324): transcription elongation factor SPT5 isoform X1 [K15172]
  NELFA (102896627): negative elongation factor A isoform X1 [K15179]
  NELFB (102896968): LOW QUALITY PROTEIN: negative elongation factor B [K15180]
  NELFCD (102884620): negative elongation factor C/D isoform X1 [K15181]
  NELFE (102878193): negative elongation factor E [K15182]
  ELL3 (102879356): RNA polymerase II elongation factor ELL3 [K15183]
  ELL (102882513): RNA polymerase II elongation factor ELL [K15183]
  ELL2 (102890736): RNA polymerase II elongation factor ELL2 [K15183]
  AFF4 (102888289): LOW QUALITY PROTEIN: AF4/FMR2 family member 4 [K15185]
  MLLT3 (102881660): protein AF-9 [K15187]
  MLLT1 (102884364): protein ENL isoform X1 [K15187]
  CCNT2 (102884692): LOW QUALITY PROTEIN: cyclin-T2 [K15188]
  CCNT1 (102891304): cyclin-T1 isoform X1 [K15188]
  TNPO3 (102893153): transportin-3 isoform X1 [K15436]
  BICD1 (102882216): protein bicaudal D [K18739]
  102882841: protein bicaudal D [K18739]
  SAMHD1 (102889853): deoxynucleoside triphosphate triphosphohydrolase SAMHD1 isoform X1 [K22544; EC 3.1.5.-]
  PSIP1 (102894927): PC4 and SFRS1-interacting protein [K25057]
  SERINC5 (102898842): serine incorporator 5 [K25655]
  SERINC3 (102878939): serine incorporator 3 [K25661]
  FEZ1 (102883317): fasciculation and elongation protein zeta-1 [K25663]
  MDFIC (102888321): MyoD family inhibitor domain-containing protein [K27688]

The pathway described above: Viral life cycle - HIV-1 - Pteropus alecto (black flying fox)
KEGG pathway pale03250
Class: Genetic Information Processing > Information processing in viruses
